# Glucosinolate biosynthesis - Macadamia integrifolia (macadamia nut)
KEGG pathway ming00966
Organism: Macadamia integrifolia (macadamia nut) (Eukaryotes > Plants > Eudicots > Protea family)
The steps and any description are KEGG's general ones. This genome's genes are matched to them by orthology.
Class: Metabolism > Biosynthesis of other secondary metabolites

Reactions:
L-Leucine <=> 4-Methyl-2-oxopentanoate. L-Leucine + 2-Oxoglutarate <=> 4-Methyl-2-oxopentanoate + L-Glutamate (R01090, EC 2.6.1.42). Catalysed by branched-chain amino acid aminotransferase: 122065004, 122066127, 122071864, 122087601.
L-Valine <=> 3-Methyl-2-oxobutanoic acid. L-Valine + 2-Oxoglutarate <=> 3-Methyl-2-oxobutanoic acid + L-Glutamate (R01214, EC 2.6.1.42). Catalysed by branched-chain amino acid aminotransferase: 122065004, 122066127, 122071864, 122087601.
L-Isoleucine <=> (S)-3-Methyl-2-oxopentanoic acid. L-Isoleucine + 2-Oxoglutarate <=> (S)-3-Methyl-2-oxopentanoic acid + L-Glutamate (R02199, EC 2.6.1.42). Catalysed by branched-chain amino acid aminotransferase: 122065004, 122066127, 122071864, 122087601.
Indolylmethylthiohydroximate => Indolylmethyl-desulfoglucosinolate. Indolylmethylthiohydroximate + UDP-glucose <=> Indolylmethyl-desulfoglucosinolate + UDP (R08164, EC 2.4.1.195). Catalysed by N-hydroxythioamide S-beta-glucosyltransferase: 122076236, 122079279.
2-(2'-Methylthio)ethylmalic acid <=> 3-(2'-Methylthio)ethylmalic acid (R08620, EC 4.2.1.170). Catalysed by 3-isopropylmalate/(R)-2-methylmalate dehydratase large subunit: 122077108.
2-Oxo-5-methylthiopentanoic acid <=> Homomethionine. 2-Oxo-5-methylthiopentanoic acid + L-Amino acid <=> Homomethionine + 2-Oxo acid (R08622, EC 2.6.1.-). Catalysed by branched-chain amino acid aminotransferase: 122065004, 122066127, 122071864, 122087601.
4-Methylthiobutylthiohydroximate => 3-Methylthiopropyl-desulfoglucosinolate. 4-Methylthiobutylthiohydroximate + UDP-glucose <=> 3-Methylthiopropyl-desulfoglucosinolate + UDP (R08668, EC 2.4.1.195). Catalysed by N-hydroxythioamide S-beta-glucosyltransferase: 122076236, 122079279.
2-(3'-Methylthio)propylmalic acid <=> 3-(3'-Methylthio)propylmalic acid (R08624, EC 4.2.1.170). Catalysed by 3-isopropylmalate/(R)-2-methylmalate dehydratase large subunit: 122077108.
2-Oxo-6-methylthiohexanoic acid <=> Dihomomethionine. 2-Oxo-6-methylthiohexanoic acid + L-Amino acid <=> Dihomomethionine + 2-Oxo acid (R08626, EC 2.6.1.-). Catalysed by branched-chain amino acid aminotransferase: 122065004, 122066127, 122071864, 122087601.
2-(4'-Methylthio)butylmalic acid <=> 3-(4'-Methylthio)butylmalic acid (R08628, EC 4.2.1.170). Catalysed by 3-isopropylmalate/(R)-2-methylmalate dehydratase large subunit: 122077108.
2-(5'-Methylthio)pentylmalic acid <=> 3-(5'-Methylthio)pentylmalic acid (R08634, EC 4.2.1.170). Catalysed by 3-isopropylmalate/(R)-2-methylmalate dehydratase large subunit: 122077108.
2-(6'-Methylthio)hexylmalic acid <=> 3-(6'-Methylthio)hexylmalic acid (R08641, EC 4.2.1.170). Catalysed by 3-isopropylmalate/(R)-2-methylmalate dehydratase large subunit: 122077108.
2-(7'-Methylthio)heptylmalic acid <=> 3-(7'-Methylthio)heptylmalic acid (R08645, EC 4.2.1.170). Catalysed by 3-isopropylmalate/(R)-2-methylmalate dehydratase large subunit: 122077108.
L-Phenylalanine => (E)-Phenylacetaldoxime. L-Phenylalanine + 2 Oxygen + 2 [Reduced NADPH---hemoprotein reductase] <=> (E)-Phenylacetaldoxime + 2 [Oxidized NADPH---hemoprotein reductase] + CO2 + 3 H2O (R09578, EC 1.14.14.40). Catalysed by phenylalanine N-monooxygenase: 122059902, 122075084, 122081088, 122081317.
Phenylacetothiohydroximate => Benzyl-desulfoglucosinolate. UDP-glucose + Phenylacetothiohydroximate <=> UDP + Desulfoglucotropeolin (R03213, EC 2.4.1.195). Catalysed by N-hydroxythioamide S-beta-glucosyltransferase: 122076236, 122079279.
L-Tyrosine => (E)-4-Hydroxyphenylacetaldoxime. L-Tyrosine + 2 Oxygen + 2 [Reduced NADPH---hemoprotein reductase] <=> (E)-4-Hydroxyphenylacetaldehyde oxime + 2 [Oxidized NADPH---hemoprotein reductase] + 3 H2O + CO2 (R10671, EC 1.14.14.36). Catalysed by tyrosine N-monooxygenase: 122082619.
